N(7)-methylguanine-tRNA biosynthesis in Micromonospora chaiyaphumensis

Class: tRNA modification. Proteins placed by automatic annotation (unreviewed entries).

Member: tRNA (guanine(46)-N(7))-methyltransferase (EC 2.1.1.33). Genes: trmB (GA0070214_105201, A0A1C4X7H3)
  guanosine(46) in tRNA + S-adenosyl-L-methionine = N(7)-methylguanosine(46) in tRNA + S-adenosyl-L-homocysteine [RHEA:42708]
